# RNA processing > pre-mRNA splicing > spliceosome-associated non-snRNP factor activities > splicing factor (RSZ32/33)

Organism: Setaria italica
Source: MapMan bin assignment (PLAZA 5.0)

Genes assigned to this bin (4):
- Seita.3G042400
- Seita.3G042500
- Seita.5G110500
- Seita.7G272100

Identifier: 16.2.6.5
Parent bin: RNA processing > pre-mRNA splicing > spliceosome-associated non-snRNP factor activities
